Organism: Glycine max
Source: MapMan bin assignment (PLAZA 5.0)

Genes assigned to this bin (3):
- LOC100809578 (dihydrolipoyl dehydrogenase 2, chloroplastic)
- LOC100782004 (dihydrolipoyl dehydrogenase 2, chloroplastic)
- LOC100803176 (dihydrolipoyl dehydrogenase 2, chloroplastic)

MapMan bin: Lipid metabolism > fatty acid biosynthesis > acetyl-CoA generation > plastidial pyruvate dehydrogenase complex > dihydrolipoamide dehydrogenase component E3
Identifier: 5.1.2.2.3
Parent bin: Lipid metabolism > fatty acid biosynthesis > acetyl-CoA generation > plastidial pyruvate dehydrogenase complex
